# Thiamine metabolism - Oceanithermus profundus
KEGG pathway opr00730
Organism: Oceanithermus profundus (Prokaryotes > Bacteria > Deinococcota > Oceanithermus)
Derived from the reference map by orthology, which does not show that the pathway is active here.
Class: Metabolism > Metabolism of cofactors and vitamins

Reactions
- Adenylyl-[sulfur-carrier protein] => Thiocarboxy-[sulfur-carrier protein]. [Enzyme]-S-sulfanylcysteine + Adenylyl-[sulfur-carrier protein] + Reduced acceptor <=> AMP + Thiocarboxy-[sulfur-carrier protein] + [Enzyme]-cysteine + Acceptor (R07461, EC 2.8.1.4). Catalysed by tRNA uracil 4-sulfurtransferase: Ocepr_1227.
- Thiamine => Thiamin diphosphate. ATP + Thiamine <=> AMP + Thiamin diphosphate (R00619, EC 2.7.6.2). Catalysed by thiamine pyrophosphokinase: Ocepr_0443.
- Thiamin diphosphate => Thiamin triphosphate. Thiamin diphosphate + ADP <=> Thiamin triphosphate + AMP (R11319, EC 2.7.4.3). Catalysed by adenylate kinase: Ocepr_1607.
- Thiamine => Thiamin monophosphate. ATP + Thiamine <=> ADP + Thiamin monophosphate (R02134, EC 2.7.1.89). Catalysed by thiamine kinase: Ocepr_0718.
- N-Formyl-4-amino-5-aminomethyl-2-methylpyrimidine => 4-Amino-5-aminomethyl-2-methylpyrimidine. N-Formyl-4-amino-5-aminomethyl-2-methylpyrimidine + H2O <=> 4-Amino-5-aminomethyl-2-methylpyrimidine + Formate (R11313, EC 3.5.1.-). Catalysed by formylaminopyrimidine deformylase / aminopyrimidine aminohydrolase: Ocepr_0007.
- 4-Amino-5-aminomethyl-2-methylpyrimidine => 4-Amino-5-hydroxymethyl-2-methylpyrimidine. 4-Amino-5-aminomethyl-2-methylpyrimidine + H2O <=> 4-Amino-5-hydroxymethyl-2-methylpyrimidine + Ammonia (R09993, EC 3.5.99.-). Catalysed by formylaminopyrimidine deformylase / aminopyrimidine aminohydrolase: Ocepr_0007.
- D-Glyceraldehyde 3-phosphate + Pyruvate => 1-Deoxy-D-xylulose 5-phosphate. Pyruvate + D-Glyceraldehyde 3-phosphate <=> 1-Deoxy-D-xylulose 5-phosphate + CO2 (R05636, EC 2.2.1.7). Catalysed by 1-deoxy-D-xylulose-5-phosphate synthase: Ocepr_1962.
